Isopentenyl diphosphate biosynthesis via DXP pathway in Luteitalea pratensis

Class: Isoprenoid biosynthesis. Proteins placed by automatic annotation (unreviewed entries).

Sub-pathway: isopentenyl diphosphate from 1-deoxy-D-xylulose 5-phosphate
Step 1 of 6: 1-deoxy-D-xylulose-5-phosphate reductoisomerase (EC 1.1.1.267). Genes: dxr (LuPra_00673, A0A143PGU7)
  2-C-methyl-D-erythritol 4-phosphate + NADP(+) = 1-deoxy-D-xylulose 5-phosphate + NADPH + H(+) [RHEA:13717]
Step 3 of 6: 4-(cytidine 5'-diphospho)-2-C-methyl-D-erythritol kinase (EC 2.7.1.148). Genes: ispE (LuPra_04922, A0A143PSQ1)
  4-CDP-2-C-methyl-D-erythritol + ATP = 4-CDP-2-C-methyl-D-erythritol 2-phosphate + ADP + H(+) [RHEA:18437]
Step 4 of 6: 2-C-methyl-D-erythritol 2,4-cyclodiphosphate synthase (EC 4.6.1.12); 2-C-methyl-D-erythritol 4-phosphate cytidylyltransferase (EC 2.7.7.60). Genes: ispDF (LuPra_04906, A0A143PU83)
  4-CDP-2-C-methyl-D-erythritol 2-phosphate = 2-C-methyl-D-erythritol 2,4-cyclic diphosphate + CMP [RHEA:23864]
  2-C-methyl-D-erythritol 4-phosphate + CTP + H(+) = 4-CDP-2-C-methyl-D-erythritol + diphosphate [RHEA:13429]
Step 5 of 6: (E)-4-hydroxy-3-methylbut-2-enyl-diphosphate synthase (flavodoxin) (EC 1.17.7.3). Genes: ispG (LuPra_02990, A0A143PMW0)
  (2E)-4-hydroxy-3-methylbut-2-enyl diphosphate + oxidized [flavodoxin] + H2O + 2 H(+) = 2-C-methyl-D-erythritol 2,4-cyclic diphosphate + reduced [flavodoxin] [RHEA:43604]
Step 6 of 6: 4-hydroxy-3-methylbut-2-enyl diphosphate reductase (EC 1.17.7.4). Genes: ispH (LuPra_04266, A0A143PQY0)
  dimethylallyl diphosphate + 2 oxidized [2Fe-2S]-[ferredoxin] + H2O = (2E)-4-hydroxy-3-methylbut-2-enyl diphosphate + 2 reduced [2Fe-2S]-[ferredoxin] + 2 H(+) [RHEA:24825]
  isopentenyl diphosphate + 2 oxidized [2Fe-2S]-[ferredoxin] + H2O = (2E)-4-hydroxy-3-methylbut-2-enyl diphosphate + 2 reduced [2Fe-2S]-[ferredoxin] + 2 H(+) [RHEA:24488]
